F7EUG6
Organism: Rattus norvegicus (translated from human by orthology)
Evidence: text mining, prediction, high-throughput screens or automatic expansion of pathway diagrams; not curated as such by hand
Identifier: F7EUG6

Text-mined or predicted regulation:
E2f4 regulates transcription of F7EUG6 [HTRIdb, PAZAR, DoRothEA confidence D; PMID 17531812]
Transcription factors without a cited paper, each regulates transcription of F7EUG6: A0A8I5ZMQ8, Esr1, Hnf4a [PAZAR, DoRothEA confidence D]